Organism: Erigeron canadensis
Source: MapMan bin assignment (PLAZA 5.0)

Genes assigned to this bin (2):
- ECA236G1172
- ECA236G3148

MapMan bin: DNA damage response > base excision repair (BER) > bifunctional glycosylase-lyase and endonuclease (NTH)
Identifier: 14.5.11
Parent bin: DNA damage response > base excision repair (BER)
